Organism: Agrobacterium tumefaciens. Proteins placed by automatic annotation (unreviewed entries).

Sub-pathway: IMP from 5-formamido-1-(5-phospho-D-ribosyl)imidazole-4-carboxamide
Step 1 of 1: IMP cyclohydrolase (EC 3.5.4.10); phosphoribosylaminoimidazolecarboxamide formyltransferase (EC 2.1.2.3). Genes: purH (RU07_00690, A0A0D0L4U6)
  IMP + H2O = 5-formamido-1-(5-phospho-D-ribosyl)imidazole-4-carboxamide [RHEA:18445]
  (6R)-10-formyltetrahydrofolate + 5-amino-1-(5-phospho-beta-D-ribosyl)imidazole-4-carboxamide = 5-formamido-1-(5-phospho-D-ribosyl)imidazole-4-carboxamide + (6S)-5,6,7,8-tetrahydrofolate [RHEA:22192]

Sub-pathway: N(1)-(5-phospho-D-ribosyl)glycinamide from 5-phospho-alpha-D-ribose 1-diphosphate
Step 1 of 2: amidophosphoribosyltransferase (EC 2.4.2.14). Genes: purF (RU07_18860, A0A0D0J1V6)
  5-phospho-beta-D-ribosylamine + L-glutamate + diphosphate = 5-phospho-alpha-D-ribose 1-diphosphate + L-glutamine + H2O [RHEA:14905]
Step 2 of 2: phosphoribosylamine--glycine ligase (EC 6.3.4.13). Genes: purD (RU07_13350, A0A0D0KXN5)
  5-phospho-beta-D-ribosylamine + glycine + ATP = N(1)-(5-phospho-beta-D-ribosyl)glycinamide + ADP + phosphate + H(+) [RHEA:17453]

Sub-pathway: N(2)-formyl-N(1)-(5-phospho-D-ribosyl)glycinamide from N(1)-(5-phospho-D-ribosyl)glycinamide (10-formyl THF route)
Step 1 of 1: phosphoribosylglycinamide formyltransferase 1 (EC 2.1.2.2). Genes: purN (RU07_15595, A0A0D0KWG4)
  N(1)-(5-phospho-beta-D-ribosyl)glycinamide + (6R)-10-formyltetrahydrofolate = N(2)-formyl-N(1)-(5-phospho-beta-D-ribosyl)glycinamide + (6S)-5,6,7,8-tetrahydrofolate + H(+) [RHEA:15053]

Sub-pathway: 5-amino-1-(5-phospho-D-ribosyl)imidazole from N(2)-formyl-N(1)-(5-phospho-D-ribosyl)glycinamide
Step 1 of 2: phosphoribosylformylglycinamidine synthase (EC 6.3.5.3). Genes: purS (RU07_19425, A0A0D0KHT1), purL (RU07_19395, A0A0D0KPK0)
  N(2)-formyl-N(1)-(5-phospho-beta-D-ribosyl)glycinamide + L-glutamine + ATP + H2O = 2-formamido-N(1)-(5-O-phospho-beta-D-ribosyl)acetamidine + L-glutamate + ADP + phosphate + H(+) [RHEA:17129]
Step 1 of 2: phosphoribosylformylglycinamidine synthase (EC 6.3.5.3); glutaminase (EC 3.5.1.2). Genes: purQ (RU07_19420, A0A0D0KPK5)
  N(2)-formyl-N(1)-(5-phospho-beta-D-ribosyl)glycinamide + L-glutamine + ATP + H2O = 2-formamido-N(1)-(5-O-phospho-beta-D-ribosyl)acetamidine + L-glutamate + ADP + phosphate + H(+) [RHEA:17129]
  L-glutamine + H2O = L-glutamate + NH4(+) [RHEA:15889]
Step 2 of 2: phosphoribosylformylglycinamidine cyclo-ligase (EC 6.3.3.1). Genes: purM (RU07_15590, A0A0D0KWB3)
  2-formamido-N(1)-(5-O-phospho-beta-D-ribosyl)acetamidine + ATP = 5-amino-1-(5-phospho-beta-D-ribosyl)imidazole + ADP + phosphate + H(+) [RHEA:23032]

Sub-pathway: 5-amino-1-(5-phospho-D-ribosyl)imidazole-4-carboxylate from 5-amino-1-(5-phospho-D-ribosyl)imidazole (N5-CAIR route)
Step 1 of 2: 5-(carboxyamino)imidazole ribonucleotide synthase (EC 6.3.4.18). Genes: purK (RU07_10655, A0A0D0KT49)
  5-amino-1-(5-phospho-beta-D-ribosyl)imidazole + hydrogencarbonate + ATP = 5-carboxyamino-1-(5-phospho-D-ribosyl)imidazole + ADP + phosphate + 2 H(+) [RHEA:19317]
Step 2 of 2: 5-(carboxyamino)imidazole ribonucleotide mutase (EC 5.4.99.18). Genes: purE (RU07_10650, A0A0D0L038)
  5-carboxyamino-1-(5-phospho-D-ribosyl)imidazole + H(+) = 5-amino-1-(5-phospho-D-ribosyl)imidazole-4-carboxylate [RHEA:13193]

Sub-pathway: 5-amino-1-(5-phospho-D-ribosyl)imidazole-4-carboxamide from 5-amino-1-(5-phospho-D-ribosyl)imidazole-4-carboxylate
Step 1 of 2: phosphoribosylaminoimidazolesuccinocarboxamide synthase (EC 6.3.2.6). Genes: purC (Q9F8W0), purC (RU07_23625, A0A0D0KM82), purC (RU07_19430, A0A0D0KMN8)
  5-amino-1-(5-phospho-D-ribosyl)imidazole-4-carboxylate + L-aspartate + ATP = (2S)-2-[5-amino-1-(5-phospho-beta-D-ribosyl)imidazole-4-carboxamido]succinate + ADP + phosphate + 2 H(+) [RHEA:22628]
Step 2 of 2: adenylosuccinate lyase (EC 4.3.2.2). Genes: RU07_19445 (A0A0D0JTR4)
  (2S)-2-[5-amino-1-(5-phospho-beta-D-ribosyl)imidazole-4-carboxamido]succinate = 5-amino-1-(5-phospho-beta-D-ribosyl)imidazole-4-carboxamide + fumarate [RHEA:23920]
  N(6)-(1,2-dicarboxyethyl)-AMP = fumarate + AMP [RHEA:16853]

Sub-pathway: formate from 10-formyl-5,6,7,8-tetrahydrofolate
Step 1 of 1: formyltetrahydrofolate deformylase (EC 3.5.1.10). Genes: purU (RU07_10125, A0A0D0JAH1)
  (6R)-10-formyltetrahydrofolate + H2O = (6S)-5,6,7,8-tetrahydrofolate + formate + H(+) [RHEA:19833]

Pathway: IMP biosynthesis via de novo pathway (purine metabolism) in Agrobacterium tumefaciens.
